Glycerophospholipid metabolism in Methanosarcina spelaei

Class: Membrane lipid metabolism. Proteins placed by automatic annotation (unreviewed entries).

Member: geranylgeranylglycerol-phosphate geranylgeranyltransferase (EC 2.5.1.42). Genes: ASJ81_15240 (A0A2A2HX85)
  sn-3-O-(geranylgeranyl)glycerol 1-phosphate + (2E,6E,10E)-geranylgeranyl diphosphate = 2,3-bis-O-(geranylgeranyl)-sn-glycerol 1-phosphate + diphosphate [RHEA:18109]
Member: sn-glycerol-1-phosphate dehydrogenase (EC 1.1.1.261). Genes: egsA (ASJ81_10895, A0A2A2HPN3)
  sn-glycerol 1-phosphate + NAD(+) = dihydroxyacetone phosphate + NADH + H(+) [RHEA:21412]
  sn-glycerol 1-phosphate + NADP(+) = dihydroxyacetone phosphate + NADPH + H(+) [RHEA:21416]
Member: phosphoglycerol geranylgeranyltransferase (EC 2.5.1.41). Genes: ASJ81_12830 (A0A2A2HMP8)
  sn-glycerol 1-phosphate + (2E,6E,10E)-geranylgeranyl diphosphate = sn-3-O-(geranylgeranyl)glycerol 1-phosphate + diphosphate [RHEA:23404]
Member: CDP-2,3-bis-(O-geranylgeranyl)-sn-glycerol synthase (EC 2.7.7.67). Genes: carS (ASJ81_05795, A0A2A2HU31)
  2,3-bis-O-(geranylgeranyl)-sn-glycerol 1-phosphate + CTP + H(+) = CDP-2,3-bis-O-(geranylgeranyl)-sn-glycerol + diphosphate [RHEA:25690]
Member: 2,3-bis-O-geranylgeranyl-sn-glycero-phospholipid reductase (EC 1.3.7.11). Genes: ASJ81_09705 (A0A2A2HQT9)
  a 2,3-bis-O-phytanyl-sn-glycerol 1-phospholipid + 8 A = a 2,3-bis-O-(geranylgeranyl)-sn-glycerol 1-phospholipid + 8 AH2 [RHEA:64376]
  CDP-2,3-bis-O-(geranylgeranyl)-sn-glycerol + 8 AH2 = CDP-2,3-bis-O-(phytanyl)-sn-glycerol + 8 A [RHEA:84207]
  archaetidylserine + 8 AH2 = 2,3-bis-O-phytanyl-sn-glycero-3-phospho-L-serine + 8 A [RHEA:84215]
  a 2,3-bis-O-phytanyl-sn-glycerol 1-phospholipid + 8 oxidized 2[4Fe-4S]-[ferredoxin] = a 2,3-bis-O-(geranylgeranyl)-sn-glycerol 1-phospholipid + 8 reduced 2[4Fe-4S]-[ferredoxin] + 16 H(+) [RHEA:54324]
  2,3-bis-O-(phytanyl)-sn-glycerol 1-phosphate + 8 oxidized 2[4Fe-4S]-[ferredoxin] = 2,3-bis-O-(geranylgeranyl)-sn-glycerol 1-phosphate + 8 reduced 2[4Fe-4S]-[ferredoxin] + 16 H(+) [RHEA:36159]
